MapMan bin: Cell wall organisation > cutin and suberin
Species: Hordeum vulgare
Database: MapMan bin assignment (PLAZA 5.0)
Identifier: 21.9
Parent bin: Cell wall organisation
Child terms with annotated genes: Cell wall organisation > cutin and suberin > cuticular lipid formation (67); Cell wall organisation > cutin and suberin > alkyl-hydrocinnamate biosynthesis (3); Cell wall organisation > cutin and suberin > biosynthesis regulation (3); Cell wall organisation > cutin and suberin > export (5); Cell wall organisation > cutin and suberin > cutin polyester biosynthesis (9)

Cell wall organisation > cutin and suberin > cuticular lipid formation (67):
- Horvu_MOREX_3H01G234900
- Horvu_MOREX_1H01G439700
- Horvu_MOREX_6H01G198600
- Horvu_MOREX_5H01G532000
- Horvu_MOREX_1H01G465200
- Horvu_MOREX_6H01G003200
- Horvu_MOREX_5H01G484700
- Horvu_MOREX_7H01G102900
- Horvu_MOREX_3H01G089200
- Horvu_MOREX_3H01G016600
- Horvu_MOREX_6H01G381500
- Horvu_MOREX_4H01G009100
- Horvu_MOREX_5H01G326300
- Horvu_MOREX_1H01G470500
- Horvu_MOREX_1H01G251200
- Horvu_MOREX_1H01G302800
- Horvu_MOREX_3H01G016800
- Horvu_MOREX_7H01G115100
- Horvu_MOREX_3H01G702400
- Horvu_MOREX_6H01G003600
- Horvu_MOREX_1H01G269100
- Horvu_MOREX_1H01G251100
- Horvu_MOREX_3H01G451500
- Horvu_MOREX_3H01G016200
- Horvu_MOREX_2H01G537700
- Horvu_MOREX_7H01G091800
- Horvu_MOREX_6H01G342300
- Horvu_MOREX_2H01G433200
- Horvu_MOREX_5H01G485900
- Horvu_MOREX_3H01G372300
- Horvu_MOREX_5H01G517200
- Horvu_MOREX_1H01G550000
- Horvu_MOREX_5H01G244000
- Horvu_MOREX_5H01G368900
- Horvu_MOREX_5H01G486000
- Horvu_MOREX_3H01G016500
- Horvu_MOREX_7H01G126200
- Horvu_MOREX_3H01G017400
- Horvu_MOREX_7H01G357200
- Horvu_MOREX_3H01G607200
- Horvu_MOREX_4H01G008000
- Horvu_MOREX_2H01G798400
- Horvu_MOREX_1H01G612600
- Horvu_MOREX_4H01G522700
- Horvu_MOREX_3H01G010400
- Horvu_MOREX_7H01G114500
- Horvu_MOREX_7H01G672600
- Horvu_MOREX_7H01G543800
- Horvu_MOREX_6H01G570400
- Horvu_MOREX_3H01G372100
- Horvu_MOREX_3H01G522000
- Horvu_MOREX_7H01G602100
- Horvu_MOREX_2H01G537900
- Horvu_MOREX_5H01G485400
- Horvu_MOREX_1H01G001300
- Horvu_MOREX_1H01G011300
- Horvu_MOREX_1H01G001700
- Horvu_MOREX_6H01G364300
- Horvu_MOREX_2H01G587500
- Horvu_MOREX_5H01G747300
- Horvu_MOREX_3H01G522100
- Horvu_MOREX_6H01G086200
- Horvu_MOREX_5H01G485700
- Horvu_MOREX_5H01G570100
- Horvu_MOREX_2H01G798500
- Horvu_MOREX_3H01G016700
- Horvu_MOREX_3H01G487300

Cell wall organisation > cutin and suberin > alkyl-hydrocinnamate biosynthesis (3):
Horvu_MOREX_2H01G240300 Horvu_MOREX_2H01G240600 Horvu_MOREX_3H01G297600

Cell wall organisation > cutin and suberin > biosynthesis regulation (3):
- Horvu_MOREX_6H01G251500
- Horvu_MOREX_6H01G301200
- Horvu_MOREX_7H01G525800

Cell wall organisation > cutin and suberin > export (5):
Horvu_MOREX_1H01G205400, Horvu_MOREX_1H01G274700, Horvu_MOREX_2H01G553700, Horvu_MOREX_3H01G148000, Horvu_MOREX_7H01G329900

Cell wall organisation > cutin and suberin > cutin polyester biosynthesis (9):
- Horvu_MOREX_1H01G243600
- Horvu_MOREX_1H01G311300
- Horvu_MOREX_1H01G487900
- Horvu_MOREX_2H01G110100
- Horvu_MOREX_2H01G530200
- Horvu_MOREX_5H01G394100
- Horvu_MOREX_6H01G339800
- Horvu_MOREX_6H01G573400
- Horvu_MOREX_7H01G065300
